Organism: Alkalicoccus saliphilus. Proteins placed by automatic annotation (unreviewed entries).

Member: 6-carboxytetrahydropterin synthase (EC 4.1.2.50). Genes: queD (C6Y45_02180, A0A2T4UA01)
  7,8-dihydroneopterin 3'-triphosphate + H2O = 6-carboxy-5,6,7,8-tetrahydropterin + triphosphate + acetaldehyde + 2 H(+) [RHEA:27966]
Member: 7-carboxy-7-deazaguanine synthase (EC 4.3.99.3). Genes: queE (C6Y45_02185, A0A2T4U9Z5)
  6-carboxy-5,6,7,8-tetrahydropterin + H(+) = 7-carboxy-7-carbaguanine + NH4(+) [RHEA:27974]
Member: 7-cyano-7-deazaguanine synthase (EC 6.3.4.20). Genes: queC (C6Y45_02175, A0A2T4UA07)
  7-carboxy-7-carbaguanine + NH4(+) + 2 ATP = 7-cyano-7-carbaguanine + 2 AMP + 2 diphosphate + 2 H(+) [RHEA:27982]

Pathway: 7-cyano-7-deazaguanine biosynthesis (purine metabolism) in Alkalicoccus saliphilus.
